Glyoxylate and dicarboxylate metabolism - Dehalobacter sp. CF
KEGG pathway dec00630
Organism: Dehalobacter sp. CF (Prokaryotes > Bacteria > Clostridia > Dehalobacter)
Projected from a reference pathway through KEGG orthologs, so not all of it need apply to this organism.
Class: Metabolism > Carbohydrate metabolism

## Reactions
Glyoxylate + L-Glutamate => 2-Oxoglutarate + Glycine. Glycine + 2-Oxoglutarate <=> Glyoxylate + L-Glutamate (R00372, EC 2.6.1.-). Catalysed by 2-aminoadipate transaminase: DCF50_p772.
Glyoxylate => Glycine. L-Alanine + Glyoxylate <=> Pyruvate + Glycine (R00369, EC 2.6.1.-). Catalysed by 2-aminoadipate transaminase: DCF50_p772.
Glycine => L-Serine. 5,10-Methylenetetrahydrofolate + Glycine + H2O <=> Tetrahydrofolate + L-Serine (R00945, EC 2.1.2.1). Catalysed by glycine hydroxymethyltransferase: DCF50_p2888.
Hydroxypyruvate => D-Glycerate. D-Glycerate + NAD+ <=> Hydroxypyruvate + NADH + H+ (R01388, EC 1.1.1.29). Catalysed by glycerate dehydrogenase: DCF50_p1017.
Glycine => Ammonia. Glycine + Tetrahydrofolate + NAD+ <=> 5,10-Methylenetetrahydrofolate + Ammonia + CO2 + NADH + H+ (R01221, EC 1.4.1.27). Catalysed by dihydrolipoyl dehydrogenase: DCF50_p216; glycine cleavage system H protein: DCF50_p219.
Acetyl-CoA + Oxaloacetate <=> Citrate. Citrate + CoA <=> Acetyl-CoA + H2O + Oxaloacetate (R00351, EC 2.3.3.5). Catalysed by 2-methylcitrate synthase: DCF50_p2711, DCF50_p2808.
Formate <=> CO2. Formate + NAD+ <=> H+ + CO2 + NADH (R00519, EC 1.17.1.9). Catalysed by formate dehydrogenase major subunit: DCF50_p927; formate dehydrogenase iron-sulfur subunit: DCF50_p925; formate dehydrogenase subunit gamma: DCF50_p924.
Glycolate <=> Glyoxylate. Glycolate + NAD+ <=> Glyoxylate + NADH + H+ (R00717, EC 1.1.1.29). Catalysed by glycerate dehydrogenase: DCF50_p1017.
L-Glutamate => L-Glutamine. ATP + L-Glutamate + Ammonia <=> ADP + Orthophosphate + L-Glutamine (R00253, EC 6.3.1.2). Catalysed by glutamine synthetase: DCF50_p1686, DCF50_p874.
D-Glycerate => 2-Phospho-D-glycerate. D-Glycerate + ATP <=> 2-Phospho-D-glycerate + ADP (R08572, EC 2.7.1.165). Catalysed by glycerate 2-kinase: DCF50_p1018.
Acetate => Acetyl-CoA. ATP + Acetate + CoA <=> AMP + Diphosphate + Acetyl-CoA (R00235, EC 6.2.1.1). Catalysed by acetyl-CoA synthetase: DCF50_p435, DCF50_p733, DCF50_p976.
N-Formylderivatives => Formate. L-Formylkynurenine + H2O <=> Formate + L-Kynurenine (R01959, EC 3.5.1.9). Catalysed by arylformamidase: DCF50_p2001.
